AGE-RAGE signaling pathway in diabetic complications - Phocoena sinus (vaquita)
KEGG pathway psiu04933
Organism: Phocoena sinus (vaquita) (Eukaryotes > Animals > Mammals > Artiodactyla)
Genes are placed on KEGG's reference pathway by orthology. The organism may not use every step.
Class: Human Diseases > Endocrine and metabolic disease

Interactions and regulation (reference wiring, genes placed by orthology)
* Key: -> activation, -| inhibition, => induced expression, =| repressed expression, --- binding, -+- dissociation, ..> indirect effect, -/- lost interaction, ... state change.
* AGT -> AGTR1
* AGTR1 -> TGFB2/TGFB3; TGFB1 (indirect effect)
* TGFB1 -> TGFBR2
* TGFB2/TGFB3 -> TGFBR2
* TGFBR1 phosphorylates SMAD2/SMAD3
* SMAD2/SMAD3 -> SMAD4
* Calcium cation -> PRKCA group (PRKCA, PRKCB, PRKCD, PRKCE, PRKCZ)
* PRKCA group -> MAPK1/MAPK3; MAPK12 group (MAPK12, MAPK11, MAPK13, MAPK14); MAPK8/MAPK9/MAPK10 (phosphorylation, indirect effect)
* PRKCA group -> NOX1/CYBB/NOX4 (indirect effect)
* MAPK12 group -> JUN; RELA/NFKB1 (indirect effect)
* MAPK12 group -> SMAD2/SMAD3 (phosphorylation, indirect effect)
* JUN => TGFB1; AGER; VEGFA group (VEGFA, VEGFB, VEGFC, VEGFD); 116744937 [CCL2]; SERPINE1; SELE; VCAM1/116742225 [VCAM1]; ICAM1; MMP2; IL1A/IL1B; IL6; CXCL8; TNF; F3; EDN1; THBD
* RELA/NFKB1 => AGER; VEGFA group; 116744937 [CCL2]; SERPINE1; SELE; VCAM1/116742225 [VCAM1]; ICAM1; MMP2; IL1A/IL1B; IL6; CXCL8; TNF; F3; EDN1; THBD
* MAPK1/MAPK3 -> JUN; RELA/NFKB1 (indirect effect)
* MAPK1/MAPK3 -> SMAD2/SMAD3 (phosphorylation, indirect effect)
* MAPK8/MAPK9/MAPK10 -> JUN; RELA/NFKB1 (indirect effect)
* [Protein]-N(epsilon)-(carboxymethyl)lysine/[Protein]-N(epsilon)-(carboxyethyl)lysine/[Protein]-pyrraline -> AGER
* AGER -> NOX1/CYBB/NOX4; DIAPH1
* AGER -> PLCD3 group (PLCD3, PLCD4, PLCD1, PLCB1, PLCB4, PLCB2, PLCB3, PLCG1, PLCG2, PLCE1); PIK3CD group (PIK3CD, PIK3CB, PIK3CA, PIK3R1, PIK3R2, 116742613 [PIK3R1_2_3]) (indirect effect)
* AGER -> JAK2 (phosphorylation)
* PLCD3 group -> Diacylglycerol; D-myo-Inositol 1,4,5-trisphosphate
* Diacylglycerol -> PRKCA group
* DIAPH1 -> RAC1/CDC42/116761737 [RAC1] (indirect effect)
* RAC1/CDC42/116761737 [RAC1] -> MAPK8/MAPK9/MAPK10; MAPK12 group (indirect effect)
* PIK3CD group -> AKT2/AKT1/AKT3; CASP3 (indirect effect)
* AKT2/AKT1/AKT3 -> RELA/NFKB1 (indirect effect)
* JAK2 -> STAT3; STAT1/STAT3; STAT5B/116745691 [STAT5A] (phosphorylation)
* STAT3 => PIM1; NFATC1
* PIM1 -> NFATC1 (indirect effect)
* STAT5B/116745691 [STAT5A] => CCND1
* STAT1/STAT3 => COL1A1/COL1A2
* HRAS group (HRAS, KRAS, NRAS, 116751649 [HRAS]) -> MAPK1/MAPK3; MAPK12 group (indirect effect)
* N-Acylsphingosine -> MAPK8/MAPK9/MAPK10; MAPK12 group (indirect effect)
* MAPK12 group -> FOXO1; BAX (indirect effect)
* MAPK12 group -| BCL2 (indirect effect)
* BAX -> CASP3 (indirect effect)
* BCL2 -> CASP3 (indirect effect)
* MAPK8/MAPK9/MAPK10 -> FOXO1; BAX (indirect effect)
* MAPK8/MAPK9/MAPK10 -| BCL2 (indirect effect)
* NOS3 -> MAPK12 group; MAPK8/MAPK9/MAPK10 (indirect effect)
* AGER -> PRKCB (indirect effect)
* PRKCB -> MAPK8/MAPK9/MAPK10 (indirect effect)
* MAPK8/MAPK9/MAPK10 -> EGR1 (indirect effect)

Genes
* PIK3CD (116751286): phosphatidylinositol 4,5-bisphosphate 3-kinase catalytic subunit delta isoform isoform X1 [K00922; EC 2.7.1.153]
* PIK3CB (116752953): phosphatidylinositol 4,5-bisphosphate 3-kinase catalytic subunit beta isoform isoform X1 [K00922; EC 2.7.1.153]
* PIK3CA (116752990): phosphatidylinositol 4,5-bisphosphate 3-kinase catalytic subunit alpha isoform [K00922; EC 2.7.1.153]
* PLCG1 (116740089): 1-phosphatidylinositol 4,5-bisphosphate phosphodiesterase gamma-1 isoform X1 [K01116; EC 3.1.4.11]
* MMP2 (116743436): 72 kDa type IV collagenase [K01398; EC 3.4.24.24]
* CDK4 (116760381): cyclin-dependent kinase 4 isoform X1 [K02089; EC 2.7.11.22]
* BAX (116744670): apoptosis regulator BAX isoform X1 [K02159]
* BCL2 (116738931): apoptosis regulator Bcl-2 isoform X1 [K02161]
* CASP3 (116746660): caspase-3 [K02187; EC 3.4.22.56]
* NFKB1 (116754222): nuclear factor NF-kappa-B p105 subunit isoform X1 [K02580]
* 116742613: phosphoinositide-3-kinase regulatory subunit alpha/beta/delta [K02649]
* PIK3R1 (116750604): phosphatidylinositol 3-kinase regulatory subunit alpha isoform X1 [K02649]
* PIK3R2 (116751944): phosphatidylinositol 3-kinase regulatory subunit beta [K02649]
* PRKCA (116745476): protein kinase C alpha type [K02677; EC 2.7.11.13]
* 116751649: uncharacterized protein LOC116751649 [K02833]
* HRAS (116757893): GTPase HRas isoform X1 [K02833]
* TNF (116762489): tumor necrosis factor [K03156]
* F3 (116762808): coagulation factor III (tissue factor) [K03901]
* THBD (116740802): thrombomodulin [K03907]
* SERPINE1 (116739522): plasminogen activator inhibitor 1 isoform X1 [K03982]
* AGTR1 (116753672): type-1 angiotensin II receptor [K04166]
* MAPK1 (116738910): mitogen-activated protein kinase 1 [K04371; EC 2.7.11.24]
* MAPK3 (116740620): mitogen-activated protein kinase 3 isoform X1 [K04371; EC 2.7.11.24]
* IL1A (116764634): interleukin-1 alpha [K04383]
* TGFBR2 (116761798): TGF-beta receptor type-2 [K04388; EC 2.7.11.30]
* RAC1 (116739565): ras-related C3 botulinum toxin substrate 1 [K04392]
* 116761737: LOW QUALITY PROTEIN: ras-related C3 botulinum toxin substrate 1-like [K04392]
* CDC42 (116752435): cell division control protein 42 homolog [K04393]
* MAPK8 (116741257): mitogen-activated protein kinase 8 isoform X1 [K04440; EC 2.7.11.24]
* MAPK9 (116751302): mitogen-activated protein kinase 9 isoform X1 [K04440; EC 2.7.11.24]
* MAPK10 (116754735): mitogen-activated protein kinase 10 isoform X1 [K04440; EC 2.7.11.24]
* MAPK12 (116760605): mitogen-activated protein kinase 12 isoform X1 [K04441; EC 2.7.11.24]
* MAPK11 (116760782): mitogen-activated protein kinase 11 isoform X1 [K04441; EC 2.7.11.24]
* MAPK13 (116762796): mitogen-activated protein kinase 13 isoform X1 [K04441; EC 2.7.11.24]
* MAPK14 (116762798): mitogen-activated protein kinase 14 isoform X1 [K04441; EC 2.7.11.24]
* NFATC1 (116765202): nuclear factor of activated T-cells, cytoplasmic 1 isoform X1 [K04446]
* JAK2 (116755422): tyrosine-protein kinase JAK2 isoform X1 [K04447; EC 2.7.10.2]
* JUN (116761115): transcription factor AP-1 [K04448]
* AKT2 (116743673): RAC-beta serine/threonine-protein kinase [K04456; EC 2.7.11.1]
* AKT1 (116748950): RAC-alpha serine/threonine-protein kinase isoform X1 [K04456; EC 2.7.11.1]
* AKT3 (116759669): RAC-gamma serine/threonine-protein kinase isoform X1 [K04456; EC 2.7.11.1]
* SMAD2 (116738762): mothers against decapentaplegic homolog 2 [K04500]
* SMAD4 (116764896): mothers against decapentaplegic homolog 4 [K04501]
* CCND1 (116757387): G1/S-specific cyclin-D1 isoform X1 [K04503]
* IL1B (116764546): interleukin-1 beta [K04519]
* TGFBR1 (116755848): TGF-beta receptor type-1 isoform X1 [K04674; EC 2.7.11.30]
* STAT3 (116745657): signal transducer and activator of transcription 3 isoform X1 [K04692]
* PIM1 (116762621): LOW QUALITY PROTEIN: serine/threonine-protein kinase pim-1 [K04702; EC 2.7.11.1]
* RELA (116758150): transcription factor p65 isoform X1 [K04735]
* IL6 (116759822): interleukin-6 isoform X1 [K05405]
* VEGFA (116762165): vascular endothelial growth factor A [K05448]
* VEGFC (116746676): vascular endothelial growth factor C [K05449]
* VEGFD (116747916): vascular endothelial growth factor D [K05449]
* FN1 (116756945): fibronectin isoform X1 [K05717]
* DIAPH1 (116751985): diaphanous 1 [K05740]
* PLCD3 (116745138): 1-phosphatidylinositol 4,5-bisphosphate phosphodiesterase delta-3 isoform X1 [K05857; EC 3.1.4.11]
* PLCD4 (116756454): 1-phosphatidylinositol 4,5-bisphosphate phosphodiesterase delta-4 [K05857; EC 3.1.4.11]
* PLCD1 (116761618): 1-phosphatidylinositol 4,5-bisphosphate phosphodiesterase delta-1 isoform X1 [K05857; EC 3.1.4.11]
* PLCB1 (116740640): LOW QUALITY PROTEIN: 1-phosphatidylinositol 4,5-bisphosphate phosphodiesterase beta-1 [K05858; EC 3.1.4.11]
* PLCB4 (116740954): 1-phosphatidylinositol 4,5-bisphosphate phosphodiesterase beta-4 [K05858; EC 3.1.4.11]
* PLCB2 (116749106): 1-phosphatidylinositol 4,5-bisphosphate phosphodiesterase beta-2 isoform X1 [K05858; EC 3.1.4.11]
* PLCB3 (116758215): 1-phosphatidylinositol 4,5-bisphosphate phosphodiesterase beta-3 [K05858; EC 3.1.4.11]
* PLCG2 (116744707): LOW QUALITY PROTEIN: 1-phosphatidylinositol 4,5-bisphosphate phosphodiesterase gamma-2 [K05859; EC 3.1.4.11]
* PLCE1 (116741248): 1-phosphatidylinositol 4,5-bisphosphate phosphodiesterase epsilon-1 isoform X1 [K05860; EC 3.1.4.11]
* PRKCD (116762083): protein kinase C delta type isoform X1 [K06068; EC 2.7.11.13]
* COL1A1 (116745191): collagen alpha-1(I) chain isoform X1 [K06236]
* COL1A2 (116759245): collagen alpha-2(I) chain isoform X1 [K06236]
* COL4A2 (116743163): collagen alpha-2(IV) chain [K06237]
* COL4A1 (116743164): collagen alpha-1(IV) chain [K06237]
* COL4A5 (116747864): collagen alpha-5(IV) chain isoform X1 [K06237]
* COL4A6 (116748067): collagen alpha-6(IV) chain isoform X1 [K06237]
* COL4A4 (116756400): collagen alpha-4(IV) chain isoform X1 [K06237]
* COL4A3 (116756805): collagen alpha-3(IV) chain [K06237]
* ICAM1 (116751656): intercellular adhesion molecule 1 [K06490]
* SELE (116761340): E-selectin isoform X1 [K06494]
* 116742225: vascular cell adhesion molecule 1 [K06527]
* VCAM1 (116744736): vascular cell adhesion protein 1 [K06527]
* CDKN1B (116760537): cyclin-dependent kinase inhibitor 1B [K06624]
* FOXO1 (116743085): forkhead box protein O1 isoform X1 [K07201]
* KRAS (116760326): GTPase KRas isoform X1 [K07827]
* NRAS (116739088): GTPase NRas [K07828]
* NOX1 (116747878): LOW QUALITY PROTEIN: NADPH oxidase 1 [K08008]
* EGR1 (116751834): early growth response protein 1 [K09203]
* AGT (116742047): angiotensinogen [K09821]
* CXCL8 (116754649): interleukin-8 [K10030]
* STAT1 (116757187): signal transducer and activator of transcription 1-alpha/beta isoform X1 [K11220]
* 116745691: signal transducer and activator of transcription 5A isoform X1 [K11223]
* STAT5B (116745059): signal transducer and activator of transcription 5B isoform X1 [K11224]
* NOS3 (116759107): LOW QUALITY PROTEIN: nitric oxide synthase, endothelial [K13242; EC 1.14.13.39]
* TGFB1 (116743550): transforming growth factor beta-1 proprotein isoform X1 [K13375]
* TGFB2 (116747679): transforming growth factor beta-2 proprotein isoform X1 [K13376]
* TGFB3 (116749145): transforming growth factor beta-3 proprotein [K13377]
* 116744937: C-C motif chemokine 2 [K14624]
* EDN1 (116762788): endothelin-1 isoform X1 [K16366]
* VEGFB (116758090): vascular endothelial growth factor B isoform X1 [K16858]
* PRKCE (116764149): protein kinase C epsilon type isoform X1 [K18050; EC 2.7.11.13]
* PRKCZ (116752778): protein kinase C zeta type isoform X1 [K18952; EC 2.7.11.13]
* PRKCB (116739537): protein kinase C beta type isoform X1 [K19662; EC 2.7.11.13]
* COL3A1 (116757129): collagen alpha-1(III) chain isoform X1 [K19720]
* AGER (116762482): receptor for advanced glycosylation end products [K19722]
* CYBB (116747281): cytochrome b-245 heavy chain isoform X1 [K21421; EC 1.-.-.-]
* NOX4 (116758030): LOW QUALITY PROTEIN: NADPH oxidase 4 [K21423; EC 1.6.3.-]
* SMAD3 (116749508): mothers against decapentaplegic homolog 3 isoform X1 [K23605]
